Reproductive structure development

Organism: Oryza glaberrima
Source: Plant Reactome R-OGL-9031669; GO: reproductive structure development (GO:0048608)

Inferred computationally, by protein orthology, from the curated rice pathway; names of forms and residue numbers follow that pathway's proteins.

Parent pathway: Growth and developmental processes
Sub-pathways:
- Reproductive meristem phase change
- Flower development
- Inflorescence development
- Anther and pollen development
- Seed development

Genes (sub-pathways included) (169): LOC127752535, LOC127752765, LOC127752818, LOC127752820, LOC127752980, LOC127753308, LOC127753780, LOC127753802, LOC127753821, LOC127754259, LOC127754743, LOC127756501, LOC127756786, LOC127756956, LOC127757172, LOC127757872, LOC127759666, LOC127759863, LOC127760417, LOC127761670, LOC127761880, LOC127762220, LOC127762433, LOC127762693, LOC127762969, LOC127763072, LOC127763390, LOC127763426, LOC127763607, LOC127763783, LOC127763945, LOC127764993, LOC127765157, LOC127766065, LOC127766073, LOC127766188, LOC127766236, LOC127766536, LOC127766609, LOC127766674, LOC127766827, LOC127766861, LOC127766906, LOC127766958, LOC127767087, LOC127767252, LOC127767272, LOC127767397, LOC127767699, LOC127767734, LOC127768461, LOC127768491, LOC127768874, LOC127769342, LOC127769489, LOC127769492, LOC127769665, LOC127770241, LOC127770440, LOC127770593, LOC127771068, LOC127771125, LOC127771174, LOC127771358, LOC127771504, LOC127772122, LOC127772637, LOC127773008, LOC127773303, LOC127773453, LOC127773686, LOC127773883, LOC127773910, LOC127773999, LOC127774836, LOC127775482, LOC127775513, LOC127775629, LOC127775665, LOC127776158, LOC127776216, LOC127776509, LOC127776624, LOC127776737, LOC127776745, LOC127776826, LOC127776856, LOC127777486, LOC127777743, LOC127778116, LOC127778133, LOC127778294, LOC127778369, LOC127778915, LOC127779030, LOC127779057, LOC127779190, LOC127779327, LOC127779576, LOC127779684, LOC127781648, LOC127781834, LOC127782111, LOC127782335, LOC127782349, LOC127782456, LOC127783295, LOC127784431, LOC127784751, LOC127784966, LOC127785072, LOC127785222, LOC127785249, LOC127785461, LOC127786343, ORGLA01G0061900, ORGLA01G0167900, ORGLA01G0192600, ORGLA01G0196100, ORGLA01G0237800, ORGLA01G0239700, ORGLA01G0285100, ORGLA01G0316000, ORGLA01G0363100, ORGLA02G0014200, ORGLA02G0038000, ORGLA02G0085500, ORGLA02G0088400, ORGLA02G0176700, ORGLA02G0204800, ORGLA02G0262700, ORGLA02G0264700, ORGLA02G0287600, ORGLA02G0316600, ORGLA03G0007700, ORGLA03G0048000, ORGLA03G0048100, ORGLA03G0110700, ORGLA03G0143100, ORGLA03G0153000, ORGLA03G0298100, ORGLA03G0321800, ORGLA03G0357200, ORGLA04G0016300, ORGLA04G0254900, ORGLA05G0032700, ORGLA05G0068700, ORGLA05G0198900, ORGLA06G0080100, ORGLA06G0286200, ORGLA06G0292300, ORGLA07G0005200, ORGLA07G0073000, ORGLA07G0080500, ORGLA07G0137500, ORGLA08G0026300, ORGLA08G0032000, ORGLA08G0039700, ORGLA08G0045500, ORGLA08G0184300, ORGLA08G0230100, ORGLA09G0102300, ORGLA09G0142900, ORGLA10G0088000, ORGLA10G0110500, ORGLA11G0129300, ORGLA12G0109100, ORGLA12G0157200, ORGLA12G0163000